XMP biosynthesis via de novo pathway in Nocardia puris

Class: Purine metabolism. Proteins placed by automatic annotation (unreviewed entries).

Sub-pathway: XMP from IMP
Step 1 of 1: IMP dehydrogenase (EC 1.1.1.205). Genes: guaB (DFR74_10850, A0A366DFT0)
  IMP + NAD(+) + H2O = XMP + NADH + H(+) [RHEA:11708]
